Organism: Pseudonaja textilis. Proteins placed by automatic annotation (unreviewed entries).

Sub-pathway: thiamine diphosphate from thiamine
Step 1 of 1. Genes: TPK1 (A0A670Y606)
  thiamine + UTP = thiamine diphosphate + UMP + H(+) [RHEA:79423]

Pathway: thiamine diphosphate biosynthesis (cofactor biosynthesis) in Pseudonaja textilis.
